A KEGG organism pathway
Organism: Treponema primitia (Prokaryotes > Bacteria > Spirochaetota > Treponema)
Projected from a reference pathway through KEGG orthologs, so not all of it need apply to this organism.

Reaction sequence 1
1) L-Serine => O-Acetyl-L-serine. L-Serine + Acetyl-CoA <=> O-Acetyl-L-serine + CoA (R00586, EC 2.3.1.30). Catalysed by serine O-acetyltransferase: TREPR_3600, TREPR_3719.
2) O-Acetyl-L-serine + Hydrogen sulfide => L-Cysteine. O-Acetyl-L-serine + Hydrogen sulfide <=> L-Cysteine + Acetate (R00897, EC 2.5.1.47). Catalysed by cysteine synthase: cysK (TREPR_3753).

Further reactions
- Sulfate <=> Adenylyl sulfate. ATP + Sulfate <=> Diphosphate + Adenylyl sulfate (R00529, EC 2.7.7.4). Catalysed by sulfate adenylyltransferase subunit 1: TREPR_0249; sulfate adenylyltransferase subunit 2: TREPR_0250.
- 3'-Phosphoadenylyl sulfate => Sulfite. Thioredoxin + 3'-Phosphoadenylyl sulfate <=> Thioredoxin disulfide + Sulfite + Adenosine 3',5'-bisphosphate (R02021, EC 1.8.4.8). Catalysed by phosphoadenosine phosphosulfate reductase: TREPR_0251.
- Sulfite <=> Hydrogen sulfide. Hydrogen sulfide + 3 NADP+ + 3 H2O <=> Sulfite + 3 NADPH + 3 H+ (R00858, EC 1.8.1.2). Catalysed by anaerobic sulfite reductase subunit C: asrC (TREPR_1703), TREPR_0243; anaerobic sulfite reductase subunit A: asrA (TREPR_1701); anaerobic sulfite reductase subunit B: asrB (TREPR_1702).
- 3'-Phosphoadenylyl sulfate => Adenylyl sulfate. 3'-Phosphoadenylyl sulfate + H2O <=> Adenylyl sulfate + Orthophosphate (R00508, EC 3.1.3.7). Catalysed by bifunctional oligoribonuclease and PAP phosphatase NrnA: TREPR_3811, TREPR_1836.
- Sulfite <=> Hydrogen sulfide. Sulfite + 3 NADH + 3 H+ <=> Hydrogen sulfide + 3 NAD+ + 3 H2O (R10146). Catalysed by anaerobic sulfite reductase subunit C: asrC, TREPR_0243; anaerobic sulfite reductase subunit A: asrA; anaerobic sulfite reductase subunit B: asrB.
- O-Succinyl-L-homoserine + Hydrogen sulfide => Succinate + L-Homocysteine. O-Succinyl-L-homoserine + Hydrogen sulfide <=> L-Homocysteine + Succinate (R01288, EC 2.5.1.48). Catalysed by cystathionine gamma-synthase: TREPR_0630.
- L-Homoserine => O-Succinyl-L-homoserine. Succinyl-CoA + L-Homoserine <=> CoA + O-Succinyl-L-homoserine (R01777, EC 2.3.1.46). Catalysed by homoserine O-succinyltransferase/O-acetyltransferase: metA (TREPR_0373).

Other genes on the map
- TREPR_0255: sulfate-binding protein (Sulfate starvation-induced protein2) (SSI2) [K23163]
- cysT (TREPR_0254): sulfate ABC transporter, permease protein CysT [K02046]
- cysW (TREPR_0253): sulfate ABC transporter, permease protein CysW [K02047]
- TREPR_0252: sulfate/thiosulfate import ATP-binding protein CysA [K02045; EC 7.3.2.3]

Name of this pathway: Sulfur metabolism - Treponema primitia
KEGG pathway tpi00920
Class: Metabolism > Energy metabolism

Modules complete in this genome
- Cysteine biosynthesis, serine => cysteine (M00021)
